A KEGG organism pathway
Organism: Benincasa hispida (wax gourd) (Eukaryotes > Plants > Eudicots > Cucumber family)
Derived from the reference map by orthology, which does not show that the pathway is active here.

Genes:
- CKB4 (120067202): putative casein kinase II subunit beta-4 [K03115]
- 120078000: casein kinase II subunit beta-1-like isoform X1 [K03115]
- 120073324: casein kinase II subunit alpha-2 [K03097; EC 2.7.11.1]
- 120073846: casein kinase II subunit alpha-like [K03097; EC 2.7.11.1]
- 120075613: casein kinase II subunit alpha-2-like [K03097; EC 2.7.11.1]
- 120067152: nucleolar protein 6 [K14544]
- 120080904: uncharacterized protein LOC120080904 isoform X1 [K14545]
- 120068510: WD repeat-containing protein 43 [K14546]
- 120086871: WD repeat-containing protein 43 [K14546]
- 120085303: WD repeat-containing protein PCN-like [K14548]
- SWA1 (120084412): protein SLOW WALKER 1 [K14549]
- 120085169: uncharacterized protein At3g06530 [K14550]
- 120071723: WD repeat-containing protein 75 isoform X1 [K14552]
- 120078362: U3 small nucleolar RNA-associated protein 18 homolog isoform X1 [K14553]
- 120088503: U3 small nucleolar RNA-associated protein 18 homolog [K14553]
- 120080406: U3 small nucleolar RNA-associated protein 21 homolog [K14554]
- TOZ (120088858): transducin beta-like protein 3 [K14555]
- 120073313: WD repeat-containing protein 3 [K14556]
- 120074096: U3 small nucleolar RNA-associated protein 6 homolog [K14557]
- PWP2 (120080708): periodic tryptophan protein 2 [K14558]
- 120071763: U3 small nucleolar ribonucleoprotein protein MPP10 isoform X1 [K14559]
- 120071999: U3 small nucleolar ribonucleoprotein protein IMP3 [K14560]
- IMP4 (120093011): U3 small nucleolar ribonucleoprotein protein IMP4 [K14561]
- 120068115: rRNA 2'-O-methyltransferase fibrillarin 1-like [K14563; EC 2.1.1.-]
- 120068308: rRNA 2'-O-methyltransferase fibrillarin 1-like [K14563; EC 2.1.1.-]
- 120071776: nucleolar protein 56-like [K14564]
- 120080477: probable nucleolar protein 5-2 [K14565]
- 120079549: NHP2-like protein 1 [K12845]
- 120071542: NHP2-like protein 1 [K12845]
- 120082930: LOW QUALITY PROTEIN: H/ACA ribonucleoprotein complex subunit 4-like [K11131; EC 5.4.99.-]
- 120083066: H/ACA ribonucleoprotein complex subunit 4-like [K11131; EC 5.4.99.-]
- 120083305: H/ACA ribonucleoprotein complex subunit 2-like protein [K11129]
- 120073254: putative H/ACA ribonucleoprotein complex subunit 1-like protein 1 [K11128]
- NOP10 (120078121): H/ACA ribonucleoprotein complex subunit 3-like protein [K11130]
- 120089849: rRNA-processing protein FCF1 homolog [K14566]
- 120086163: U3 small nucleolar RNA-associated protein 14 homolog A [K14567]
- 120091224: ribosomal RNA small subunit methyltransferase nep-1 [K14568; EC 2.1.1.260]
- 120080981: uncharacterized protein LOC120080981 [K14568; EC 2.1.1.260]
- 120081191: ribosomal RNA small subunit methyltransferase nep-1-like [K14568; EC 2.1.1.260]
- 120086141: ribosome biogenesis protein bms1 [K14569]
- 120072719: RNA cytidine acetyltransferase 1 [K14521; EC 2.3.1.-]
- 120070693: probable RNA 3'-terminal phosphate cyclase-like protein [K11108]
- POP1 (120083179): uncharacterized protein LOC120083179 isoform X1 [K01164; EC 3.1.26.5]
- 120091963: uncharacterized protein LOC120091963 isoform X1 [K03538; EC 3.1.26.5]
- EMB1687 (120087129): probable ribonuclease P/MRP protein subunit POP5 [K03537; EC 3.1.26.5]
- GAF1 (120087697): protein GAMETOPHYTE DEFECTIVE 1 [K03539; EC 3.1.26.5]
- SDN3 (120073029): small RNA degrading nuclease 3-like isoform X1 [K14570; EC 3.1.-.-]
- 120076644: small RNA degrading nuclease 5 [K14570; EC 3.1.-.-]
- 120089462: oligoribonuclease isoform X1 [K13288; EC 3.1.-.-]
- XRN3 (120079701): 5'-3' exoribonuclease 3 isoform X1 [K12619; EC 3.1.13.-]
- PDE318 (120070212): nucleolar GTP-binding protein 1 isoform X1 [K06943]
- 120075624: nucleolar GTP-binding protein 1-like [K06943]
- ATNUG2 (120079938): nuclear/nucleolar GTPase 2 [K14537]
- 120091895: guanine nucleotide-binding protein-like NSN1 [K14538]
- 120087085: guanine nucleotide-binding protein-like NSN1 [K14538]
- CDC48C (120073727): cell division control protein 48 homolog C [K14571]
- 120086959: midasin isoform X1 [K14572]
- 120078105: RNA-binding protein 28 [K14573]
- 120068232: RNA-binding protein NOB1 [K11883]
- 120071169: GTP-binding nuclear protein Ran-3 [K07936]
- 120071170: GTP-binding nuclear protein Ran1B [K07936]
- 120075377: GTP-binding nuclear protein Ran1A-like [K07936]
- XPO1A (120090915): protein EXPORTIN 1A [K14290]
- NMD3 (120074748): 60S ribosomal export protein NMD3 isoform X1 [K07562]
- 120072273: eukaryotic translation initiation factor 6-2-like [K03264]
- 120087578: eukaryotic translation initiation factor 6-2 [K03264]
- 120076577: ribosome maturation protein SBDS [K14574]
- 120085589: elongation factor-like GTPase 1 [K14536; EC 3.6.5.-]
- 120073173: GTPase LSG1-2 isoform X1 [K14539; EC 3.6.1.-]
- AAK6 (120088170): adenylate kinase isoenzyme 6 homolog [K18532; EC 2.7.4.3]
- 120083406: serine/threonine-protein kinase RIO1-like [K07178; EC 2.7.11.1]
- 120069211: serine/threonine-protein kinase rio2 [K07179; EC 2.7.11.1]
- 120084311: 18S ribosomal RNA [K01979]
- 120084315: 28S ribosomal RNA [K01982]
- 120074830: small nucleolar RNA U3 [K14483]
- 120074831: small nucleolar RNA U3 [K14483]
- 120089589: small nucleolar RNA U3 [K14483]

This pathway is Ribosome biogenesis in eukaryotes - Benincasa hispida (wax gourd).
KEGG pathway bhj03008
Class: Genetic Information Processing > Translation

Ribosomes are the cellular factories responsible for making proteins. In eukaryotes, ribosome biogenesis involves the production and correct assembly of four rRNAs and about 80 ribosomal proteins. It requires hundreds of factors not present in the mature particle. In the absence of these proteins, ribosome biogenesis is stalled and cell growth is terminated even under optimal growth conditions. The primary pre-rRNA transcript is assembled into the 90S pre-ribosome, which contains both 40S and 60S assembly factors. Within this complex, the pre-rRNA is cleaved. pre-60S ribosomes are subjected to several sequential processing steps in the nucleoplasm involving numerous assembly intermediates before it is exported to the cytoplasm and matured into the 60S ribosomal subunit. The pre-40S ribosome is matured to the small ribosomal subunit in the cytoplasm by cleavage.
